Organism: Setaria italica
Source: MapMan bin assignment (PLAZA 5.0)

C-24 methyltransferase (3):
Seita.2G079200, Seita.8G043300, Seita.8G072800

Obtusifoliol 14-alpha demethylase (4):
Seita.8G135900, Seita.8G136000, Seita.8G136400, Seita.2G356300

Delta14 reductase (1):
Seita.2G131700

Delta8-delta7 isomerase (3):
Seita.5G068300, Seita.5G067600, Seita.5G068400

C-5 desaturase (1):
Seita.5G091700

Delta7 reductase (1):
Seita.1G156000

Delta24 reductase (2):
Seita.4G289300, Seita.9G429800

Cyclopropylsterol isomerase (1):
Seita.3G051100

C-22 desaturase (1):
Seita.9G366300

MapMan bin: Lipid metabolism > phytosterol biosynthesis > plant sterol pathway
Identifier: 5.5.1
Parent bin: Lipid metabolism > phytosterol biosynthesis
Child terms with annotated genes: Lipid metabolism > phytosterol biosynthesis > plant sterol pathway > sterol C-24 methyltransferase (3); Lipid metabolism > phytosterol biosynthesis > plant sterol pathway > obtusifoliol 14-alpha demethylase (4); Lipid metabolism > phytosterol biosynthesis > plant sterol pathway > sterol delta14 reductase (1); Lipid metabolism > phytosterol biosynthesis > plant sterol pathway > sterol delta8-delta7 isomerase (3); Lipid metabolism > phytosterol biosynthesis > plant sterol pathway > delta7-sterol C-5 desaturase (1); Lipid metabolism > phytosterol biosynthesis > plant sterol pathway > sterol delta7 reductase (1); Lipid metabolism > phytosterol biosynthesis > plant sterol pathway > sterol delta24 reductase (2); Lipid metabolism > phytosterol biosynthesis > plant sterol pathway > cyclopropylsterol isomerase (CPI) (1); Lipid metabolism > phytosterol biosynthesis > plant sterol pathway > sterol C-22 desaturase (1)
